# Vesicle trafficking > post-Golgi trafficking > vesicle tethering > GARP/EARP complexes > EARP-specific component Syndetin-like

Organism: Magnolia biondii
Source: MapMan bin assignment (PLAZA 5.0)

Genes assigned to this bin (1):
- MBI18_g10967_MAGBIO

Identifier: 22.3.4.8.5
Parent bin: Vesicle trafficking > post-Golgi trafficking > vesicle tethering > GARP/EARP complexes
